Pathway: Glycolysis / Gluconeogenesis - Solanum tuberosum (potato)
KEGG pathway sot00010
Organism: Solanum tuberosum (potato) (Eukaryotes > Plants > Eudicots > Nightshade family)
The steps and any description are KEGG's general ones. This genome's genes are matched to them by orthology.
Class: Metabolism > Carbohydrate metabolism

Glycolysis (Embden-Meyerhof pathway), glucose => pyruvate (module M00001, complete in this genome)
(1) alpha-D-Glucose => alpha-D-Glucose 6-phosphate. ATP + alpha-D-Glucose <=> ADP + alpha-D-Glucose 6-phosphate (R01786, EC 2.7.1.1). Catalysed by hexokinase: HXK2 (102577690), 102580689, HXKRP1 (102577859), 102584320, HXK1 (102604144), 102605773.
(2) alpha-D-Glucose 6-phosphate <=> D-Fructose 6-phosphate (R13199, EC 5.3.1.9). Catalysed by glucose-6-phosphate isomerase: GPI (102577825), 102585856.
(3) D-Fructose 6-phosphate => D-Fructose 1,6-bisphosphate. ATP + D-Fructose 6-phosphate <=> ADP + D-Fructose 1,6-bisphosphate (R00756, EC 2.7.1.11). Catalysed by 6-phosphofructokinase 1: 102597696, 102581441, 102595575, 102581128, 102593810, 102586088, 102590756, 102601740.
(4) D-Fructose 1,6-bisphosphate <=> Glycerone phosphate + D-Glyceraldehyde 3-phosphate (R01068, EC 4.1.2.13). Catalysed by fructose-bisphosphate aldolase, class I: 102577529, 102577738, 102577842, 102606020, 102577677, 102577667, 102580344, 102577880.
(5) Glycerone phosphate <=> D-Glyceraldehyde 3-phosphate. D-Glyceraldehyde 3-phosphate <=> Glycerone phosphate (R01015, EC 5.3.1.1). Catalysed by triosephosphate isomerase (TIM): 102587260, 102601486, 102577900, 102583463.
(6) D-Glyceraldehyde 3-phosphate <=> 3-Phospho-D-glyceroyl phosphate. D-Glyceraldehyde 3-phosphate + Orthophosphate + NAD+ <=> 3-Phospho-D-glyceroyl phosphate + NADH + H+ (R01061, EC 1.2.1.12). Catalysed by glyceraldehyde 3-phosphate dehydrogenase (phosphorylating): 102605742, 102589564, 102592694, GAPDH (102577868), 102583988.
(7) 3-Phospho-D-glyceroyl phosphate <=> 3-Phospho-D-glycerate. ATP + 3-Phospho-D-glycerate <=> ADP + 3-Phospho-D-glyceroyl phosphate (R01512, EC 2.7.2.3). Catalysed by phosphoglycerate kinase: 102606065, 102605730, 102602623, 102577647.
(8) 3-Phospho-D-glycerate <=> 2-Phospho-D-glycerate. 2-Phospho-D-glycerate <=> 3-Phospho-D-glycerate (R01518, EC 5.4.2.11, 5.4.2.12). Catalysed by 2,3-bisphosphoglycerate-dependent phosphoglycerate mutase: 102578340, 102593705; 2,3-bisphosphoglycerate-independent phosphoglycerate mutase: PGAM (102577561); 2,3-bisphosphoglycerate-dependent phosphoglycerate mutase: 102592733.
(9) 2-Phospho-D-glycerate <=> Phosphoenolpyruvate. 2-Phospho-D-glycerate <=> Phosphoenolpyruvate + H2O (R00658, EC 4.2.1.11). Catalysed by enolase 1/2/3: 102602244, 102581539, 102595943, 102595588.
(10) Phosphoenolpyruvate => Pyruvate. ATP + Pyruvate <=> ADP + Phosphoenolpyruvate (R00200, EC 2.7.1.40). Catalysed by pyruvate kinase: 102601765, 102581596, PK (102601328), 102597674, 102604947, 102600537, 102596468, 102582462, 102579422, 102593181.

Gluconeogenesis, oxaloacetate => fructose-6P (module M00003, complete in this genome)
(1) Oxaloacetate => Phosphoenolpyruvate. ATP + Oxaloacetate <=> ADP + Phosphoenolpyruvate + CO2 (R00341, EC 4.1.1.49). Catalysed by phosphoenolpyruvate carboxykinase (ATP): 102578647, 102596191.
(2) Phosphoenolpyruvate <=> 2-Phospho-D-glycerate. Reaction R00658 (102602244, 102581539, 102595943, 102595588), as in step 9 of module M00001.
(3) 2-Phospho-D-glycerate <=> 3-Phospho-D-glycerate. Reaction R01518 (102578340, 102593705, PGAM, 102592733), as in step 8 of module M00001.
(4) 3-Phospho-D-glycerate <=> 3-Phospho-D-glyceroyl phosphate. Reaction R01512 (102606065, 102605730, 102602623, 102577647), as in step 7 of module M00001.
(5) 3-Phospho-D-glyceroyl phosphate <=> D-Glyceraldehyde 3-phosphate. Reaction R01061 (102605742, 102589564, 102592694, GAPDH, 102583988), as in step 6 of module M00001.
(6) D-Glyceraldehyde 3-phosphate <=> Glycerone phosphate. Reaction R01015 (102587260, 102601486, 102577900, 102583463), as in step 5 of module M00001.
(7) Glycerone phosphate + D-Glyceraldehyde 3-phosphate <=> D-Fructose 1,6-bisphosphate. Reaction R01068 (102577529, 102577738, 102577842, 102606020, 102577677, 102577667, 102580344, 102577880), as in step 4 of module M00001.
(8) D-Fructose 1,6-bisphosphate => D-Fructose 6-phosphate. D-Fructose 1,6-bisphosphate + H2O <=> D-Fructose 6-phosphate + Orthophosphate (R00762, EC 3.1.3.11). Catalysed by fructose-1,6-bisphosphatase I: 102590424, 102590778, 102588370, FBPase (102588954), 102599458, 102577434.

Pyruvate oxidation, pyruvate => acetyl-CoA (module M00307, complete in this genome)
(1) Pyruvate + Thiamin diphosphate => 2-(alpha-Hydroxyethyl)thiamine diphosphate. Pyruvate + Thiamin diphosphate <=> 2-(alpha-Hydroxyethyl)thiamine diphosphate + CO2 (R00014, EC 1.2.4.1, 4.1.1.1). Catalysed by pyruvate dehydrogenase E1 component subunit alpha: 102594416, PDHE1-A (102583771), 102606109, 102601242; pyruvate dehydrogenase E1 component subunit beta: 102602262, 102604284, 102602122, 102588815, 102588566; pyruvate decarboxylase: StPDC (102594418), 102578941, 102593029, 102594081.
(2) 2-(alpha-Hydroxyethyl)thiamine diphosphate + Enzyme N6-(lipoyl)lysine <=> [Dihydrolipoyllysine-residue acetyltransferase] S-acetyldihydrolipoyllysine + Thiamin diphosphate (R03270, EC 1.2.4.1). Catalysed by pyruvate dehydrogenase E1 component subunit alpha: 102594416, PDHE1-A, 102606109, 102601242; pyruvate dehydrogenase E1 component subunit beta: 102602262, 102604284, 102602122, 102588815, 102588566.
(3) [Dihydrolipoyllysine-residue acetyltransferase] S-acetyldihydrolipoyllysine <=> Acetyl-CoA + Enzyme N6-(dihydrolipoyl)lysine. Acetyl-CoA + Enzyme N6-(dihydrolipoyl)lysine <=> CoA + [Dihydrolipoyllysine-residue acetyltransferase] S-acetyldihydrolipoyllysine (R02569, EC 2.3.1.12). Catalysed by pyruvate dehydrogenase E2 component (dihydrolipoyllysine-residue acetyltransferase): 102579301, 102589456, 102583674, 102592754.
  Alternative to steps 1-3: Pyruvate => Acetyl-CoA. Pyruvate + CoA + NAD+ <=> Acetyl-CoA + CO2 + NADH + H+ (R00209, EC 1.2.1.104). Catalysed by pyruvate dehydrogenase E1 component subunit alpha: 102594416, PDHE1-A, 102606109, 102601242; pyruvate dehydrogenase E1 component subunit beta: 102602262, 102604284, 102602122, 102588815, 102588566; dihydrolipoyl dehydrogenase: 102602804, 102599296, 102605442, LPD2 (102577866); pyruvate dehydrogenase E2 component (dihydrolipoyllysine-residue acetyltransferase): 102579301, 102589456, 102583674, 102592754.
(4) Enzyme N6-(dihydrolipoyl)lysine <=> Enzyme N6-(lipoyl)lysine. Enzyme N6-(dihydrolipoyl)lysine + NAD+ <=> Enzyme N6-(lipoyl)lysine + NADH + H+ (R07618, EC 1.8.1.4). Catalysed by dihydrolipoyl dehydrogenase: 102602804, 102599296, 102605442, LPD2.

Further reactions
  alpha-D-Glucose <=> beta-D-Glucose (R01602, EC 5.1.3.3). Catalysed by aldose 1-epimerase: 102593955, 102585025, 102590141, 102590459, 102590807.
  beta-D-Glucose => beta-D-Glucose 6-phosphate. ATP + beta-D-Glucose <=> ADP + beta-D-Glucose 6-phosphate (R01600, EC 2.7.1.1). Catalysed by hexokinase: HXK2, 102580689, HXKRP1, 102584320, HXK1, 102605773.
  alpha-D-Glucose 6-phosphate <=> beta-D-Glucose 6-phosphate (R02739, EC 5.1.3.15, 5.3.1.9). Catalysed by glucose-6-phosphate 1-epimerase: 102594813, 102580708, 102600001, 102592943, 102584885, 102597354; glucose-6-phosphate isomerase: GPI, 102585856.
  alpha-D-Glucose 6-phosphate <=> beta-D-Fructose 6-phosphate (R02740, EC 5.3.1.9). Catalysed by glucose-6-phosphate isomerase: GPI, 102585856.
  D-Fructose 6-phosphate <=> D-Fructose 1,6-bisphosphate. Diphosphate + D-Fructose 6-phosphate <=> Orthophosphate + D-Fructose 1,6-bisphosphate (R00764, EC 2.7.1.90). Catalysed by diphosphate-dependent phosphofructokinase: PFP-ALPHA (102577617), PFP-BETA (102577862), 102601673, 102604450.
  D-Glyceraldehyde 3-phosphate => 3-Phospho-D-glycerate. D-Glyceraldehyde 3-phosphate + NADP+ + H2O <=> 3-Phospho-D-glycerate + NADPH + H+ (R01058, EC 1.2.1.9). Catalysed by glyceraldehyde-3-phosphate dehydrogenase (NADP+): 102593215.
  2,3-Bisphospho-D-glycerate => 2-Phospho-D-glycerate. 2,3-Bisphospho-D-glycerate + H2O <=> 2-Phospho-D-glycerate + Orthophosphate (R09532, EC 3.1.3.80). Catalysed by multiple inositol-polyphosphate phosphatase / 2,3-bisphosphoglycerate 3-phosphatase: 102580208, 102582317.
  Pyruvate <=> Phosphoenolpyruvate. ATP + Pyruvate + Orthophosphate <=> AMP + Phosphoenolpyruvate + Diphosphate (R00206, EC 2.7.9.1). Catalysed by pyruvate, orthophosphate dikinase: 102593774.
  Acetate => Acetyl-CoA. ATP + Acetate + CoA <=> AMP + Diphosphate + Acetyl-CoA (R00235, EC 6.2.1.1). Catalysed by acetyl-CoA synthetase: 102581384, acs (102594153); acetate/butyrate---CoA ligase: 102603540, 102581870.
  2-(alpha-Hydroxyethyl)thiamine diphosphate => Acetaldehyde. Acetaldehyde + Thiamin diphosphate <=> 2-(alpha-Hydroxyethyl)thiamine diphosphate (R00755, EC 4.1.1.1). Catalysed by pyruvate decarboxylase: StPDC, 102578941, 102593029, 102594081.
  Acetaldehyde <=> Acetate. Acetaldehyde + NAD+ + H2O <=> Acetate + NADH + H+ (R00710, EC 1.2.1.3). Catalysed by aldehyde dehydrogenase (NAD+): 102591315, 102591095, 102587253, 102601322, 102588058, 102597448, 102596127, 102600419; aldehyde dehydrogenase family 7 member A1: 102598345.
  (S)-Lactate <=> Pyruvate. (S)-Lactate + NAD+ <=> Pyruvate + NADH + H+ (R00703, EC 1.1.1.27). Catalysed by L-lactate dehydrogenase: 102604318, LDH-2 (102577778).
  Ethanol <=> Acetaldehyde. Ethanol + NADP+ <=> Acetaldehyde + NADPH + H+ (R00746, EC 1.1.1.2). Catalysed by alcohol dehydrogenase (NADP+): 102593301, 102593628, 102593411.
  Ethanol <=> Acetaldehyde. Ethanol + NAD+ <=> Acetaldehyde + NADH + H+ (R00754, EC 1.1.1.1). Catalysed by alcohol dehydrogenase: 102599478, 102585018; S-(hydroxymethyl)glutathione dehydrogenase / alcohol dehydrogenase: 102583926, 102584141, 102589498, 102581826, 102583366, 102577476, 102583816, 102591308, 102587003; alcohol dehydrogenase class-P: ADH1 (102577519), 102597889.
  D-Glucose 1-phosphate <=> alpha-D-Glucose 6-phosphate (R00959, EC 5.4.2.2). Catalysed by phosphoglucomutase: PGM (102585015), PGM (102579912), 102593173.

Modules complete in this genome
  Glycolysis, core module involving three-carbon compounds (M00002)
  Gluconeogenesis, oxaloacetate => fructose-6P (M00003)
  Glycolysis (Embden-Meyerhof pathway), glucose => pyruvate (M00001)
  Pyruvate oxidation, pyruvate => acetyl-CoA (M00307)
